AMP biosynthesis via salvage pathway in Luteococcus japonicus LSP_Lj1

Class: Purine metabolism. Proteins placed by automatic annotation (unreviewed entries).

Sub-pathway: AMP from ADP
Step 1 of 1: adenylate kinase (EC 2.7.4.3). Genes: adk (FM114_03985, A0A1R4IVH5)
  AMP + ATP = 2 ADP [RHEA:12973]

Sub-pathway: AMP from adenine
Step 1 of 1: adenine phosphoribosyltransferase (EC 2.4.2.7). Genes: apt (FM114_08015, A0A1R4JJ72)
  AMP + diphosphate = 5-phospho-alpha-D-ribose 1-diphosphate + adenine [RHEA:16609]
